L-lysine biosynthesis via DAP pathway in Pseudomonas silesiensis

Class: Amino-acid biosynthesis. Proteins placed by automatic annotation (unreviewed entries).

Sub-pathway: (S)-tetrahydrodipicolinate from L-aspartate
Step 1 of 4: aspartate kinase (EC 2.7.2.4). Genes: PMA3_05670 (A0A191YPN3)
  L-aspartate + ATP = 4-phospho-L-aspartate + ADP [RHEA:23776]
Step 2 of 4: aspartate-semialdehyde dehydrogenase (EC 1.2.1.11). Genes: asd (PMA3_09025, A0A191YQZ1)
  L-aspartate 4-semialdehyde + phosphate + NADP(+) = 4-phospho-L-aspartate + NADPH + H(+) [RHEA:24284]
Step 3 of 4: 4-hydroxy-tetrahydrodipicolinate synthase (EC 4.3.3.7). Genes: dapA (PMA3_22480, A0A191YYE3)
  L-aspartate 4-semialdehyde + pyruvate = (2S,4S)-4-hydroxy-2,3,4,5-tetrahydrodipicolinate + H2O + H(+) [RHEA:34171]
Step 4 of 4: 4-hydroxy-tetrahydrodipicolinate reductase (EC 1.17.1.8). Genes: dapB (PMA3_25550, A0A191YZM7)
  (S)-2,3,4,5-tetrahydrodipicolinate + NADP(+) + H2O = (2S,4S)-4-hydroxy-2,3,4,5-tetrahydrodipicolinate + NADPH + H(+) [RHEA:35331]
  (S)-2,3,4,5-tetrahydrodipicolinate + NAD(+) + H2O = (2S,4S)-4-hydroxy-2,3,4,5-tetrahydrodipicolinate + NADH + H(+) [RHEA:35323]

Sub-pathway: LL-2,6-diaminopimelate from (S)-tetrahydrodipicolinate (succinylase route)
Step 1 of 3: 2,3,4,5-tetrahydropyridine-2,6-dicarboxylate N-succinyltransferase (EC 2.3.1.117). Genes: dapD (PMA3_04790, A0A191YP63)
  (S)-2,3,4,5-tetrahydrodipicolinate + succinyl-CoA + H2O = (S)-2-succinylamino-6-oxoheptanedioate + CoA [RHEA:17325]
Step 3 of 3: succinyl-diaminopimelate desuccinylase (EC 3.5.1.18). Genes: dapE (PMA3_04765, A0A191YP58)
  N-succinyl-(2S,6S)-2,6-diaminopimelate + H2O = (2S,6S)-2,6-diaminopimelate + succinate [RHEA:22608]

Sub-pathway: DL-2,6-diaminopimelate from LL-2,6-diaminopimelate
Step 1 of 1: diaminopimelate epimerase (EC 5.1.1.7). Genes: dapF (PMA3_29265, A0A191Z244)
  (2S,6S)-2,6-diaminopimelate = meso-2,6-diaminopimelate [RHEA:15393]

Sub-pathway: L-lysine from DL-2,6-diaminopimelate
Step 1 of 1: diaminopimelate decarboxylase (EC 4.1.1.20). Genes: lysA (PMA3_29260, A0A191Z1J7)
  meso-2,6-diaminopimelate + H(+) = L-lysine + CO2 [RHEA:15101]
